Organism: Magnolia biondii
Source: MapMan bin assignment (PLAZA 5.0)

NCRP (non-cysteine-rich-peptide) category (68):
MBI01_g13075_MAGBIO, MBI01_g34145_MAGBIO, MBI01_g44857_MAGBIO, MBI02_g21486_MAGBIO, MBI02_g32631_MAGBIO, MBI03_g13449_MAGBIO, MBI03_g18684_MAGBIO, MBI03_g22265_MAGBIO, MBI03_g22267_MAGBIO, MBI03_g22268_MAGBIO, MBI04_g00945_MAGBIO, MBI04_g04726_MAGBIO, MBI04_g06275_MAGBIO, MBI04_g08004_MAGBIO, MBI04_g08005_MAGBIO, MBI04_g09739_MAGBIO, MBI04_g14274_MAGBIO, MBI04_g27136_MAGBIO, MBI04_g30807_MAGBIO, MBI04_g34408_MAGBIO, MBI04_g42204_MAGBIO, MBI05_g06545_MAGBIO, MBI05_g29691_MAGBIO, MBI06_g04402_MAGBIO, MBI06_g16696_MAGBIO,
MBI06_g23366_MAGBIO, MBI06_g37371_MAGBIO, MBI07_g00460_MAGBIO, MBI07_g01330_MAGBIO, MBI07_g18746_MAGBIO, MBI07_g24741_MAGBIO, MBI07_g31018_MAGBIO, MBI07_g31511_MAGBIO, MBI07_g33360_MAGBIO, MBI07_g38402_MAGBIO, MBI07_g38403_MAGBIO, MBI07_g38404_MAGBIO, MBI10_g00752_MAGBIO, MBI10_g09182_MAGBIO, MBI11_g18033_MAGBIO, MBI11_g24612_MAGBIO, MBI11_g24618_MAGBIO, MBI12_g33476_MAGBIO, MBI12_g42335_MAGBIO, MBI14_g03622_MAGBIO, MBI14_g04657_MAGBIO, MBI14_g08073_MAGBIO, MBI14_g08076_MAGBIO, MBI14_g48190_MAGBIO, MBI15_g19870_MAGBIO,
MBI15_g25324_MAGBIO, MBI15_g28791_MAGBIO, MBI16_g06255_MAGBIO, MBI16_g14592_MAGBIO, MBI16_g16475_MAGBIO, MBI16_g22811_MAGBIO, MBI16_g23861_MAGBIO, MBI16_g26740_MAGBIO, MBI16_g26741_MAGBIO, MBI16_g27034_MAGBIO, MBI16_g32087_MAGBIO, MBI16_g33607_MAGBIO, MBI16_g33608_MAGBIO, MBI16_g36843_MAGBIO, MBI18_g23947_MAGBIO, MBI19_g03241_MAGBIO, MBI19_g19652_MAGBIO, MBI19_g20145_MAGBIO

CRP (cysteine-rich-peptide) category (64):
MBI01_g32852_MAGBIO, MBI01_g38638_MAGBIO, MBI02_g02170_MAGBIO, MBI02_g08837_MAGBIO, MBI02_g10550_MAGBIO, MBI02_g24301_MAGBIO, MBI03_g15242_MAGBIO, MBI03_g15245_MAGBIO, MBI04_g29349_MAGBIO, MBI04_g36911_MAGBIO, MBI04_g39568_MAGBIO, MBI04_g39571_MAGBIO, MBI04_g46547_MAGBIO, MBI04_g47848_MAGBIO, MBI05_g34725_MAGBIO, MBI05_g36577_MAGBIO, MBI05_g37448_MAGBIO, MBI05_g37449_MAGBIO, MBI06_g08520_MAGBIO, MBI06_g20685_MAGBIO, MBI06_g23076_MAGBIO, MBI06_g23080_MAGBIO, MBI07_g00478_MAGBIO, MBI07_g06136_MAGBIO, MBI07_g08882_MAGBIO,
MBI07_g30192_MAGBIO, MBI07_g30202_MAGBIO, MBI07_g41210_MAGBIO, MBI09_g08435_MAGBIO, MBI10_g43120_MAGBIO, MBI11_g15817_MAGBIO, MBI11_g24762_MAGBIO, MBI13_g04761_MAGBIO, MBI13_g33867_MAGBIO, MBI14_g02608_MAGBIO, MBI14_g06259_MAGBIO, MBI14_g12735_MAGBIO, MBI14_g29799_MAGBIO, MBI15_g26859_MAGBIO, MBI15_g26860_MAGBIO, MBI15_g32289_MAGBIO, MBI15_g35106_MAGBIO, MBI16_g05027_MAGBIO, MBI16_g15525_MAGBIO, MBI16_g18335_MAGBIO, MBI16_g31807_MAGBIO, MBI16_g43474_MAGBIO, MBI16_g43711_MAGBIO, MBI17_g24511_MAGBIO, MBI17_g24664_MAGBIO,
MBI17_g27206_MAGBIO, MBI18_g10388_MAGBIO, MBI18_g13240_MAGBIO, MBI18_g16344_MAGBIO, MBI18_g21828_MAGBIO, MBI18_g27147_MAGBIO, MBI18_g32030_MAGBIO, MBI18_g32889_MAGBIO, MBI19_g03240_MAGBIO, MBI19_g11824_MAGBIO, MBI19_g29224_MAGBIO, MBI19_g32717_MAGBIO, MBI19_g47477_MAGBIO, MBI19_g48071_MAGBIO

MapMan bin: Phytohormone action > signalling peptides
Identifier: 11.10
Parent bin: Phytohormone action
Child terms with annotated genes: Phytohormone action > signalling peptides > NCRP (non-cysteine-rich-peptide) category (68); Phytohormone action > signalling peptides > CRP (cysteine-rich-peptide) category (64)
